Organism: Rattus norvegicus (translated from human by orthology)

Regulation collected from pathway and interaction resources:
A0A0G2JSI8 regulates transcription of [this gene product] [HTRIdb; PMID 20610535]
Binding partners, no direction known: A0A0G2K126 [HINT, HuRI, IntAct; PMID 34133714, 25416956, 32296183]; A0A0G2K2H2 [HuRI, IntAct; PMID 25416956, 32296183]; A0A0G2K6P2 [HuRI, IntAct; PMID 25416956, 32296183]; A0A0G2K736 [HuRI, IntAct; PMID 23455924, 32296183]; A0A0G2KA07 [HINT, HuRI, IntAct; PMID 34133714, 25416956, 32296183]; A0A8I5XZW6 [HuRI, IntAct; PMID 25416956, 32296183]; A0A8I5ZPT4 [HuRI, IntAct; PMID 25416956, 32296183]; A0A8I5ZR22 [HuRI, IntAct; PMID 25416956, 31515488, 32296183]; A0A8I6A5D0 [HuRI, IntAct; PMID 25416956, 32296183]; A0A8I6A7N6 [HuRI, IntAct; PMID 25416956, 32296183]; A0A8I6B451 [HuRI, IntAct; PMID 25416956, 32296183]; A0A8I6GGB1 [HuRI, IntAct; PMID 25416956, 32296183]; A0A8I6GJX8 [HuRI, IntAct; PMID 25416956, 32296183]; A0A8I6GLQ3 [HINT, HuRI; PMID 34133714]; A0A8J8Y3L8 [HINT, HuRI, IntAct; PMID 34133714, 25416956, 32296183]; A6HBA4 [HuRI, IntAct; PMID 25416956, 32296183]; A6HN92 [HuRI, IntAct; PMID 25416956, 32296183]; A6IS62 [HuRI, IntAct; PMID 25416956, 32296183]; A6ISB1 [HuRI, IntAct; PMID 25416956, 32296183]; A6J6U1 [HuRI, IntAct; PMID 25416956, 32296183]; A6J9S4 [HuRI, IntAct; PMID 25416956, 32296183]; A6JCH6 [HuRI, IntAct; PMID 25416956, 32296183]; A6JNN3 [HuRI, IntAct; PMID 25416956, 32296183]; A6K0P9 [HuRI, IntAct; PMID 25416956, 31515488, 32296183]; A6KP84 [HuRI, IntAct; PMID 25416956, 29892012]; A6KS24 [HINT, HuRI, IntAct; PMID 34133714, 25416956, 32296183]; Armc7 [HuRI, IntAct; PMID 25416956, 32296183]; Atn1 [HPRD, SPIKE; PMID 16713569]; Bcas2 [HINT, HuRI, IntAct; PMID 33961781, 34133714, 32296183]; Bex1 [HuRI, IntAct; PMID 25416956, 32296183]
Binding partners, no direction known: Bex2 [HuRI, IntAct; PMID 25416956, 32296183]; Btc [HuRI, InnateDB, IntAct; PMID 25416956, 32296183]; Ccnc [HuRI, IntAct; PMID 25416956, 32296183]; Cdk18 [HuRI, IntAct; PMID 25416956, 32296183]; Chrng [HINT, HuRI, IntAct; PMID 25910212, 25416956, 29892012, 32296183]; D3ZAQ4 [HuRI, IntAct; PMID 25416956, 32296183]; D4A843 [HuRI, IntAct; PMID 25416956, 32296183]; Dmrt3 [HuRI, IntAct; PMID 25416956, 32296183]; Exosc5 [HINT, HuRI; PMID 34133714]; F7EW79 [HuRI, IntAct; PMID 25416956, 32296183]; Fam110a [HuRI, IntAct; PMID 25416956, 32296183]; Fam90a1l1 [HuRI, IntAct; PMID 25416956, 32296183]; Fbxw5 [HuRI, IntAct; PMID 25416956, 32296183]; Gem [HuRI, IntAct; PMID 25416956, 32296183]; Gps2 [HuRI, IntAct; PMID 25416956, 32296183]; Gstp1 [HuRI, IntAct; PMID 25416956, 32296183]; Hgs [HINT, HuRI, IntAct; PMID 26871637, 33961781, 25416956, 32296183]; Hspa12b [HuRI, IntAct; PMID 25416956, 32296183]; Inpp5k [HINT, HuRI, IntAct; PMID 33961781, 25416956, 32296183]; Klc4 [HINT, HuRI, IntAct; PMID 33961781, 25416956, 32296183]; Klhl38 [HuRI, IntAct; PMID 25416956, 32296183]; Krt1 [HINT, HuRI, IntAct; PMID 25910212, 32296183]; Krt2 [HINT, HuRI, IntAct; PMID 25910212, 25416956, 32296183]; Krt4 [HuRI, IntAct; PMID 25416956, 31515488, 32296183]; Krt5 [HuRI, IntAct; PMID 25416956, 32296183]; Krt6a [HINT, HuRI, IntAct; PMID 25910212, 25416956, 32296183]; Krt6a [HINT, HuRI, IntAct; PMID 25910212, 25416956, 32296183]; Krt71 [HuRI, IntAct; PMID 25416956, 32296183]; Krt76 [HuRI, IntAct; PMID 32296183]; Krt8 [HuRI, IntAct; PMID 25416956, 32296183]
Binding partners, no direction known: Krt87 [HINT, HuRI, IntAct; PMID 34133714, 25416956, 32296183]; LOC102553726 [HINT, HuRI, IntAct; PMID 25910212, 25416956, 32296183]; LOC120093742 [HINT, HuRI, IntAct; PMID 25910212, 25416956, 32296183]; Lmo4 [HuRI, IntAct; PMID 25416956, 32296183]; Mapkbp1 [HuRI, IntAct; PMID 25416956, 32296183]; Nup58 [HuRI, IntAct; PMID 32296183, 32814053]; P2rx7 [HuRI, IntAct; PMID 25416956, 32296183]; Pkn1 [HuRI, IntAct; PMID 25416956, 32296183]; Pkp2 [HINT, HuRI; PMID 34133714]; Ppp1r18 [HuRI, IntAct; PMID 25416956, 32296183]; Prf1 [HuRI, IntAct; PMID 25416956, 32296183]; Radil [HuRI, IntAct; PMID 25416956, 32296183]; Ribc1 [HuRI, IntAct; PMID 25416956, 32296183]; Rsph14 [HuRI, IntAct; PMID 25416956, 32296183]; Sema4c [HuRI, IntAct; PMID 25416956, 32296183]; Siglech [HuRI, IntAct; PMID 25416956, 32296183]; Smarce1 [HuRI, IntAct; PMID 25416956, 32296183]; Smcp [HuRI, IntAct; PMID 25416956, 32296183]; Smg9 [HuRI, IntAct; PMID 25416956, 32296183]; Spon2 [HuRI, IntAct; PMID 25416956, 32296183]; Thap7 [HuRI, IntAct; PMID 25416956, 32296183]; Tle5 [HINT, InnateDB; PMID 36949045, 25416956]; Tmod4 [HuRI, IntAct; PMID 25416956, 32296183]; Traf4 [HuRI, IntAct; PMID 25416956, 32296183]; Tsg101 [HuRI, IntAct; PMID 25416956, 32296183]; Txlna [HINT, HuRI, IntAct; PMID 33961781, 25416956, 32296183]; Uxt [HuRI, IntAct; PMID 25416956, 32296183]

Target: A0A0G2K8J9
Identifier: A0A0G2K8J9